Protein biosynthesis > ribosome biogenesis > small ribosomal subunit (SSU) > SSU proteome > component RPS8
Ceratophyllum demersum, MapMan bin assignment (PLAZA 5.0)

Identifier: 17.1.3.1.9
Parent bin: Protein biosynthesis > ribosome biogenesis > small ribosomal subunit (SSU) > SSU proteome

Genes assigned to this bin (3):
- CDE02G4083
- CDE05G0199
- CDE05G1580
